tRNA modification in Methylomusa anaerophila MMFC1

Genome GCF_003966895.1 (Negativicutes); 40 of 67 orthologous groups present.

- DusA, tRNA-dihydrouridine synthase (COG0042; EC 1.3.1.91): MAMMFC1_RS09720 (WP_126308340.1, 323 aa)
  (1) 5,6-dihydrouridine(20) in tRNA + NADP(+) = uridine(20) in tRNA + NADPH + H(+). (2) 5,6-dihydrouridine(20) in tRNA + NAD(+) = uridine(20) in tRNA + NADH + H(+)
- MiaA, tRNA A37 N6-isopentenylltransferase MiaA (COG0324; EC 2.5.1.75): MAMMFC1_RS18760 (WP_126309970.1, 311 aa)
  adenosine(37) in tRNA + dimethylallyl diphosphate = N(6)-dimethylallyladenosine(37) in tRNA + diphosphate
- MiaB, tRNA A37 methylthiotransferase MiaB (COG0621; EC 2.8.4.3): MAMMFC1_RS17170 (WP_126309702.1, 448 aa), MAMMFC1_RS18780 (WP_269471898.1, 456 aa), MAMMFC1_RS18835 (WP_126309982.1, 444 aa)
  N(6)-dimethylallyladenosine(37) in tRNA + (sulfur carrier)-SH + AH2 + 2 S-adenosyl-L-methionine = 2-methylsulfanyl-N(6)-dimethylallyladenosine(37) in tRNA + (sulfur carrier)-H + 5'-deoxyadenosine + L-methionine + A + S-adenosyl-L-homocysteine + 2 H(+)
- TsaB, tRNA A37 threonylcarbamoyladenosine modification protein TsaB (COG1214): MAMMFC1_RS14725 (WP_126309209.1, 239 aa)
- TsaC, tRNA A37 threonylcarbamoyladenosine synthetase subunit TsaC/SUA5/YrdC (COG0009; EC 2.7.7.87): MAMMFC1_RS10730 (WP_126308508.1, 348 aa)
  L-threonine + hydrogencarbonate + ATP = L-threonylcarbamoyladenylate + diphosphate + H2O
- TsaD, tRNA A37 threonylcarbamoyltransferase TsaD (COG0533; EC 2.3.1.234): MAMMFC1_RS14740 (WP_232035470.1, 353 aa), MAMMFC1_RS17880 (WP_126309813.1, 326 aa)
  L-threonylcarbamoyladenylate + adenosine(37) in tRNA = N(6)-L-threonylcarbamoyladenosine(37) in tRNA + AMP + H(+)
- TsaE, tRNA A37 threonylcarbamoyladenosine biosynthesis protein TsaE (COG0802): MAMMFC1_RS14720 (WP_126309208.1, 158 aa)
- TcdA, tRNA A37 threonylcarbamoyladenosine dehydratase (COG1179): MAMMFC1_RS08815 (WP_126308188.1, 254 aa)
- TrmB, tRNA G46 N7-methylase TrmB (COG0220; EC 2.1.1.33): MAMMFC1_RS06680 (WP_126307560.1, 212 aa)
  guanosine(46) in tRNA + S-adenosyl-L-methionine = N(7)-methylguanosine(46) in tRNA + S-adenosyl-L-homocysteine
- TrmD, tRNA G37 N-methylase TrmD (COG0336; EC 2.1.1.228): MAMMFC1_RS19350 (WP_126310072.1, 248 aa)
  guanosine(37) in tRNA + S-adenosyl-L-methionine = N(1)-methylguanosine(37) in tRNA + S-adenosyl-L-homocysteine + H(+)
- MnmA, tRNA U34 2-thiouridine synthase MnmA/TrmU, contains the PP-loop ATPase domain (COG0482; EC 2.8.1.13): MAMMFC1_RS17730 (WP_126309786.1, 365 aa)
  S-sulfanyl-L-cysteinyl-[protein] + uridine(34) in tRNA + AH2 + ATP = 2-thiouridine(34) in tRNA + L-cysteinyl-[protein] + A + AMP + diphosphate + H(+)
- MnmE, tRNA U34 5-carboxymethylaminomethyl modifying GTPase MnmE/TrmE (COG0486): MAMMFC1_RS06080 (WP_126310475.1, 462 aa), MAMMFC1_RS18745 (WP_126309967.1, 199 aa)
- MnmG, tRNA U34 5-carboxymethylaminomethyl modifying enzyme MnmG/GidA (COG0445): MAMMFC1_RS06085 (WP_126307371.1, 623 aa), MAMMFC1_RS18205 (WP_126309870.1, 429 aa)
- PcnB, tRNA nucleotidyltransferase/poly(A) polymerase (COG0617; EC 2.7.7.72): MAMMFC1_RS08030 (WP_126308018.1, 471 aa)
  a tRNA precursor + 2 CTP + ATP = a tRNA with a 3' CCA end + 3 diphosphate
- QueA, S-adenosylmethionine:tRNA-ribosyltransferase-isomerase (queuine synthetase) (COG0809; EC 2.4.99.17): MAMMFC1_RS17610 (WP_126309768.1, 339 aa)
  7-aminomethyl-7-carbaguanosine(34) in tRNA + S-adenosyl-L-methionine = epoxyqueuosine(34) in tRNA + adenine + L-methionine + 2 H(+)
- QueC, 7-cyano-7-deazaguanine synthase (queuosine biosynthesis) (COG0603; EC 6.3.4.20): MAMMFC1_RS19805 (WP_126310149.1, 228 aa)
  7-carboxy-7-carbaguanine + NH4(+) + 2 ATP = 7-cyano-7-carbaguanine + 2 AMP + 2 diphosphate + 2 H(+)
- QueD, 6-pyruvoyl-tetrahydropterin synthase (COG0720; EC 4.1.2.50): MAMMFC1_RS18590 (WP_126309942.1, 127 aa)
  7,8-dihydroneopterin 3'-triphosphate + H2O = 6-carboxy-5,6,7,8-tetrahydropterin + triphosphate + acetaldehyde + 2 H(+)
- QueE, 7-carboxy-7-deazaguanine synthase NrdG/QueE (COG0602; EC:4.3.99.3): MAMMFC1_RS04985 (WP_126307011.1, 203 aa), MAMMFC1_RS18595 (WP_232035534.1, 251 aa)
  6-carboxy-5,6,7,8-tetrahydropterin + H(+) = 7-carboxy-7-carbaguanine + NH4(+)
- QueG, Epoxyqueuosine reductase QueG (queuosine biosynthesis) (COG1600; EC 1.17.99.6): MAMMFC1_RS01485 (WP_126305839.1, 233 aa), MAMMFC1_RS01645 (WP_126305897.1, 339 aa), MAMMFC1_RS04065 (WP_126306707.1, 255 aa), MAMMFC1_RS07630 (WP_126307855.1, 303 aa), MAMMFC1_RS08160 (WP_197723950.1, 234 aa), MAMMFC1_RS22150 (WP_232035596.1, 249 aa)
  epoxyqueuosine(34) in tRNA + AH2 = queuosine(34) in tRNA + A + H2O
- SelU, tRNA 2-selenouridine synthase SelU, contains rhodanese domain (COG2603; EC 2.5.1.-): MAMMFC1_RS18855 (WP_269471899.1, 362 aa)
- SpoU, tRNA G18 (ribose-2'-O)-methylase SpoU (COG0566; EC 2.1.1.34): MAMMFC1_RS09895 (WP_126308364.1, 250 aa), MAMMFC1_RS17490 (WP_126309748.1, 275 aa)
  guanosine(18) in tRNA + S-adenosyl-L-methionine = 2'-O-methylguanosine(18) in tRNA + S-adenosyl-L-homocysteine + H(+)
- TadA, tRNA(Arg) A34 adenosine deaminase TadA (COG0590; EC 3.5.4.33): MAMMFC1_RS07375 (WP_126310501.1, 143 aa)
  adenosine(34) in tRNA + H2O + H(+) = inosine(34) in tRNA + NH4(+)
- RluF, tRNA(Tyr)-35 pseudouridylate synthase RluF (COG1187): MAMMFC1_RS18100 (WP_126309850.1, 244 aa)
- Tgt, Queuine/archaeosine tRNA-ribosyltransferase (COG0343; EC 2.4.2.29): MAMMFC1_RS17615 (WP_126309769.1, 370 aa)
  7-aminomethyl-7-carbaguanine + guanosine(34) in tRNA = 7-aminomethyl-7-carbaguanosine(34) in tRNA + guanine
- TilS, tRNA(Ile)-lysidine synthase TilS/MesJ or tRNA-C32 2-thiocytidine synthase TtcA (COG0037; EC 6.3.4.19;EC 2.8.1.-): MAMMFC1_RS09480 (WP_126308300.1, 469 aa)
  cytidine(34) in tRNA(Ile2) + L-lysine + ATP = lysidine(34) in tRNA(Ile2) + AMP + diphosphate + H(+)
- TmcAL, tRNA(Met) C34-N4-acetylcytidine synthase TmcAL (COG1323; EC 6.3.4.-): MAMMFC1_RS19465 (WP_232035840.1, 419 aa)
- Trm4, tRNA-C34 or C48 C5-methylase Trm4/Trm9 (COG0144; EC:2.1.1.229;EC 2.1.1.-): MAMMFC1_RS18435 (WP_126309912.1, 458 aa)
  5-(carboxymethyl)uridine(34) in tRNA + S-adenosyl-L-methionine = 5-(2-methoxy-2-oxoethyl)uridine(34) in tRNA + S-adenosyl-L-homocysteine
- TrmA, tRNA/tmRNA/rRNA uracil-C5-methylase, TrmA/RlmC/RlmD family (COG2265; EC 2.1.1.35;EC 2.1.1.189;EC 2.1.1.190): MAMMFC1_RS01430 (WP_126305819.1, 274 aa), MAMMFC1_RS15160 (WP_269471841.1, 467 aa), MAMMFC1_RS21185 (WP_158618828.1, 100 aa)
  uridine(54) in tRNA + S-adenosyl-L-methionine = 5-methyluridine(54) in tRNA + S-adenosyl-L-homocysteine + H(+); uridine(747) in 23S rRNA + S-adenosyl-L-methionine = 5-methyluridine(747) in 23S rRNA + S-adenosyl-L-homocysteine + H(+); uridine(1939) in 23S rRNA + S-adenosyl-L-methionine = 5-methyluridine(1939) in 23S rRNA + S-adenosyl-L-homocysteine + H(+)
- TrmFO, Folate-dependent tRNA-U54 methylase TrmFO/GidA (COG1206; EC 2.1.1.74): MAMMFC1_RS18090 (WP_126309848.1, 426 aa), MAMMFC1_RS19260 (WP_126310057.1, 432 aa)
  (1) uridine(54) in tRNA + (6R)-5,10-methylene-5,6,7,8-tetrahydrofolate + NADH + H(+) = 5-methyluridine(54) in tRNA + (6S)-5,6,7,8-tetrahydrofolate + NAD(+). (2) uridine(54) in tRNA + (6R)-5,10-methylene-5,6,7,8-tetrahydrofolate + NADPH + H(+) = 5-methyluridine(54) in tRNA + (6S)-5,6,7,8-tetrahydrofolate + NADP(+)
- Dcm, tRNA-C38 C5-methylase DNMT2/TRDMT1 (COG0270; EC 2.1.1.204): MAMMFC1_RS08575 (WP_126308141.1, 311 aa), MAMMFC1_RS15360 (WP_126310646.1, 595 aa)
  cytidine(38) in tRNA + S-adenosyl-L-methionine = 5-methylcytidine(38) in tRNA + S-adenosyl-L-homocysteine + H(+)
- CmoB, tRNA-U34 carboxymethyltransferase CmoB (COG0500; EC 2.5.1.-): MAMMFC1_RS00990 (WP_126305699.1, 430 aa)
- CmoM, tRNA-U34 5-carboxymethoxyuridine methylase CmoM (COG2227; EC:2.1.1.-): MAMMFC1_RS00920 (WP_232035599.1, 236 aa), MAMMFC1_RS01520 (WP_126305851.1, 274 aa), MAMMFC1_RS03955 (WP_126306671.1, 594 aa), MAMMFC1_RS10450 (WP_158618726.1, 233 aa), MAMMFC1_RS11405 (WP_126308627.1, 746 aa), MAMMFC1_RS18670 (WP_126309954.1, 237 aa)
- TapT, tRNA-U47 aminocarboxypropyltransferase TapT (COG1187; EC:2.5.1.25): MAMMFC1_RS18100 (WP_126309850.1, 244 aa)
  a uridine in tRNA + S-adenosyl-L-methionine = a 3-[(3S)-3-amino-3-carboxypropyl]uridine in tRNA + S-methyl-5'-thioadenosine + H(+)
- TrmK, tRNA-A22 N1-methylase (COG2384; EC 2.1.1.217): MAMMFC1_RS17325 (WP_126309724.1, 229 aa)
  adenosine(22) in tRNA + S-adenosyl-L-methionine = N(1)-methyladenosine(22) in tRNA + S-adenosyl-L-homocysteine + H(+)
- TrmL, tRNA(Leu) C34 or U34 (ribose-2'-O)-methylase TrmL, contains SPOUT domain (COG0219; EC 2.1.1.207): MAMMFC1_RS16690 (WP_126309624.1, 152 aa)
  (1) cytidine(34) in tRNA + S-adenosyl-L-methionine = 2'-O-methylcytidine(34) in tRNA + S-adenosyl-L-homocysteine + H(+). (2) 5-carboxymethylaminomethyluridine(34) in tRNA(Leu) + S-adenosyl-L-methionine = 5-carboxymethylaminomethyl-2'-O-methyluridine(34) in tRNA(Leu) + S-adenosyl-L-homocysteine + H(+)
- TrmN6, tRNA1(Val) A37 N6-methylase TrmN6 (COG4123; EC 2.1.1.223): MAMMFC1_RS02720 (WP_126306267.1, 331 aa), MAMMFC1_RS04830 (WP_126306956.1, 256 aa)
  adenosine(37) in tRNA1(Val) + S-adenosyl-L-methionine = N(6)-methyladenosine(37) in tRNA1(Val) + S-adenosyl-L-homocysteine + H(+)
- TrmO, tRNA (Thr-GGU) A37 N6-methylase (COG1720; EC 2.1.1.-): MAMMFC1_RS20280 (WP_126310223.1, 159 aa)
- TrmR, tRNA 5-hydroxyU34 O-methylase TrmR/YrrM (COG4122; EC 2.1.1.-): MAMMFC1_RS17780 (WP_232035511.1, 206 aa)
- TruA, tRNA-U38,U39,U40 pseudouridine synthase TruA (COG0101; EC 5.4.99.12): MAMMFC1_RS10220 (WP_126308418.1, 255 aa)
  uridine(38/39/40) in tRNA = pseudouridine(38/39/40) in tRNA
- TruB, tRNA-U55 pseudouridine synthase TruB (COG0130; EC 5.4.99.25): MAMMFC1_RS18950 (WP_126310003.1, 295 aa)
  uridine(55) in tRNA = pseudouridine(55) in tRNA
Not found in this genome: MiaE (COG4445), Bud32 (COG3642), Pcc1 (COG2892), Trm11 (COG1041), MnmC (COG4121), QueFC (COG0780), CCA1 (COG1746), Cgi121 (COG1617), Gcd14 (COG2519), Pus10 (COG1258), SEN2 (COG1676), Tan1 (COG1818), Thg1 (COG4021), TiaS (COG1571), TmcA (COG1444), Trl1 (COG5324), Trm5 (COG2520), Trm7 (COG0293), TrmJ (COG0565), TrmY (COG1901), Trm1 (COG1867), Trm10 (COG2419), Trm14 (COG0116), TruD (COG0585), Tyw1 (COG0731), Tyw3 (COG1590),  (COG2117)
